Fatty acid metabolism in Lepidothrix coronata

Class: Lipid metabolism. Proteins placed by automatic annotation (unreviewed entries).

Member: palmitoyl-CoA hydrolase (EC 3.1.2.2). Genes: ACOT11 (A0A6J0GH35)
  hexadecanoyl-CoA + H2O = hexadecanoate + CoA + H(+) [RHEA:16645]
  tetradecanoyl-CoA + H2O = tetradecanoate + CoA + H(+) [RHEA:40119]
  dodecanoyl-CoA + H2O = dodecanoate + CoA + H(+) [RHEA:30135]
  butanoyl-CoA + H2O = butanoate + CoA + H(+) [RHEA:40111]
Member. Genes: ACOT11 (A0A6J0GH46), ACOT12 (A0A6J0GI17)
  butanoyl-CoA + H2O = butanoate + CoA + H(+) [RHEA:40111]
Other members. Genes: LOC108505887 (A0A6J0IMD1)
